Glycolate biosynthesis in Roseateles depolymerans

Class: Organic acid metabolism. Proteins placed by automatic annotation (unreviewed entries).

Sub-pathway: glycolate from 2-phosphoglycolate
Step 1 of 1: phosphoglycolate phosphatase (EC 3.1.3.18). Genes: RD2015_520 (A0A0U3M8V1), RD2015_1868 (A0A0U3N287)
  2-phosphoglycolate + H2O = glycolate + phosphate [RHEA:14369]
